MapMan bin: DNA damage response > nucleotide excision repair (NER) > multi-functional TFIIh complex > core module > subunit TFB5
Species: Cucumis sativus L.
Database: MapMan bin assignment (PLAZA 5.0)
Identifier: 14.6.3.2.7
Parent bin: DNA damage response > nucleotide excision repair (NER) > multi-functional TFIIh complex > core module

Genes assigned to this bin (1):
- CsaV3_3G003270
